Tetrahydrofolate interconversion in Schleiferilactobacillus shenzhenensis LY-73

Class: One-carbon metabolism. Proteins placed by automatic annotation (unreviewed entries).

Member: glycine hydroxymethyltransferase (EC 2.1.2.1). Genes: glyA (L248_0096, U4TYN2)
  (6R)-5,10-methylene-5,6,7,8-tetrahydrofolate + glycine + H2O = (6S)-5,6,7,8-tetrahydrofolate + L-serine [RHEA:15481]
Member: formate--tetrahydrofolate ligase (EC 6.3.4.3). Genes: fhs (L248_0331, U4TZB4)
  (6S)-5,6,7,8-tetrahydrofolate + formate + ATP = (6R)-10-formyltetrahydrofolate + ADP + phosphate [RHEA:20221]
Member: methylenetetrahydrofolate dehydrogenase (NADP(+)) (EC 1.5.1.5); methenyltetrahydrofolate cyclohydrolase (EC 3.5.4.9). Genes: folD (L248_2634, U4TL20)
  (6R)-5,10-methylene-5,6,7,8-tetrahydrofolate + NADP(+) = (6R)-5,10-methenyltetrahydrofolate + NADPH [RHEA:22812]
  (6R)-5,10-methenyltetrahydrofolate + H2O = (6R)-10-formyltetrahydrofolate + H(+) [RHEA:23700]
